Organism: Pseudothauera nasutitermitis. Proteins placed by automatic annotation (unreviewed entries).

Sub-pathway: D-glyceraldehyde 3-phosphate and glycerone phosphate from D-glucose
Step 2 of 4: glucose-6-phosphate isomerase (EC 5.3.1.9). Genes: pgi (E6C76_06440, A0A4S4B1Q0)
  alpha-D-glucose 6-phosphate = beta-D-fructose 6-phosphate [RHEA:11816]
Step 3 of 4: diphosphate--fructose-6-phosphate 1-phosphotransferase (EC 2.7.1.90). Genes: pfp (E6C76_04465, A0A4S4B0Q4)
  beta-D-fructose 6-phosphate + diphosphate = beta-D-fructose 1,6-bisphosphate + phosphate + H(+) [RHEA:13613]
Step 4 of 4: fructose-bisphosphate aldolase (EC 4.1.2.13). Genes: E6C76_18870 (A0A4S4ARG9)
  beta-D-fructose 1,6-bisphosphate = D-glyceraldehyde 3-phosphate + dihydroxyacetone phosphate [RHEA:14729]

Sub-pathway: D-glyceraldehyde 3-phosphate from glycerone phosphate
Step 1 of 1: triose-phosphate isomerase (EC 5.3.1.1). Genes: tpiA (E6C76_00475, A0A4S4B531)
  D-glyceraldehyde 3-phosphate = dihydroxyacetone phosphate [RHEA:18585]

Sub-pathway: pyruvate from D-glyceraldehyde 3-phosphate
Step 2 of 5: phosphoglycerate kinase (EC 2.7.2.3). Genes: pgk (E6C76_18845, A0A4S4ARH5)
  (2R)-3-phosphoglycerate + ATP = (2R)-3-phospho-glyceroyl phosphate + ADP [RHEA:14801]
Step 3 of 5: phosphoglycerate mutase (2,3-diphosphoglycerate-dependent) (EC 5.4.2.11); phosphoglycerate mutase (2,3-diphosphoglycerate-independent) (EC 5.4.2.12). Genes: gpmA (E6C76_18655, A0A4S4ARE9)
  (2R)-2-phosphoglycerate = (2R)-3-phosphoglycerate [RHEA:15901]
Step 4 of 5: phosphopyruvate hydratase (EC 4.2.1.11). Genes: eno (E6C76_05245, A0A4S4B119)
  (2R)-2-phosphoglycerate = phosphoenolpyruvate + H2O [RHEA:10164]
Step 5 of 5: pyruvate kinase (EC 2.7.1.40). Genes: pyk (E6C76_18860, A0A4S4ARP3)
  pyruvate + ATP = phosphoenolpyruvate + ADP + H(+) [RHEA:18157]

Pathway: glycolysis (carbohydrate degradation) in Pseudothauera nasutitermitis.
